Pathway: Acute myeloid leukemia - Myotis yumanensis (Yuma myotis)
KEGG pathway myum05221
Organism: Myotis yumanensis (Yuma myotis) (Eukaryotes > Animals > Mammals > Chiroptera)
Derived from the reference map by orthology, which does not show that the pathway is active here.
Class: Human Diseases > Cancer: specific types

Acute myeloid leukemia (AML) is a disease that is characterized by uncontrolled proliferation of clonal neoplastic cells and accumulation in the bone marrow of blasts with an impaired differentiation program. AML accounts for approximately 80% of all adult leukemias and remains the most common cause of leukemia death. Two major types of genetic events have been described that are crucial for leukemic transformation. A proposed necessary first event is disordered cell growth and upregulation of cell survival genes. The most common of these activating events were observed in the RTK Flt3, in N-Ras and K-Ras, in Kit, and sporadically in other RTKs. Alterations in myeloid transcription factors governing hematopoietic differentiation provide second necessary event for leukemogenesis. Transcription factor fusion proteins such as AML-ETO, PML-RARalpha or PLZF-RARalpha block myeloid cell differentiation by repressing target genes. In other cases, the transcription factors themselves are mutated.

## Interactions and regulation (reference wiring, genes placed by orthology)
* Key: -> activation, -| inhibition, => induced expression, =| repressed expression, --- binding, -+- dissociation, ..> indirect effect, -/- lost interaction, ... state change.
* KIT -> PIK3CD group (PIK3CD, PIK3CA, PIK3CB, PIK3R3, PIK3R1, PIK3R2); GRB2; STAT3/STAT5B/138994471 [STAT5A]
* GRB2 -> SOS2/SOS1
* SOS2/SOS1 -> HRAS/KRAS/NRAS
* HRAS/KRAS/NRAS -> PIK3CD group; BRAF/RAF1
* PIK3CD group is linked to AKT2/AKT3/AKT1 via Phosphatidylinositol-3,4,5-trisphosphate
* AKT2/AKT3/AKT1 -> CHUK/IKBKB; MTOR (phosphorylation)
* AKT2/AKT3/AKT1 -| BAD (phosphorylation)
* CHUK/IKBKB ..> NFKB1/RELA
* MTOR -> RPS6KB1/RPS6KB2
* MTOR -| EIF4EBP1/139004799 [EIF4EBP1]
* BRAF/RAF1 -> MAP2K1/MAP2K2 (phosphorylation)
* MAP2K1/MAP2K2 -> MAPK1/MAPK3 (phosphorylation)
* STAT3/STAT5B/138994471 [STAT5A] => PIM1
* FLT3 -> PIK3CD group; GRB2; STAT3/STAT5B/138994471 [STAT5A]
* FLT3 -| CEBPA; SPI1
* SPI1 -/- CD14; ITGAM; FCGR1A
* CEBPA -/- PER2
* NRAS -> PIK3CD group; BRAF/RAF1
* KRAS -> PIK3CD group; BRAF/RAF1
* RUNX1 -/- CSF1R; MPO; CSF2; IL3
* RUNX1/RUNX1T1 -| CEBPA; SPI1
* RUNX1/RUNX1T1 => JUP
* JUP => CCND1; MYC; PPARD
* JUP --- TCF7/TCF7L2/LEF1
* SPI1 -/- CSF1R
* RARA/PML => CCNA1/CCNA2/139012890 [CCNA]; JUP; RARA/ZBTB16; MYC
* RARA/PML -| SPI1
* RARA/PML =| CEBPE; BCL2A1
* RARA/ZBTB16 => CCNA1/CCNA2/139012890 [CCNA]; JUP
* RARA/ZBTB16 =| DUSP6

## Genes
* PIK3CD (139002846): (RefSeq) phosphatidylinositol 4,5-bisphosphate 3-kinase catalytic subunit delta isoform isoform X1 [K00922; EC 2.7.1.153]
* PIK3CA (139004081): (RefSeq) phosphatidylinositol 4,5-bisphosphate 3-kinase catalytic subunit alpha isoform [K00922; EC 2.7.1.153]
* PIK3CB (139022390): (RefSeq) phosphatidylinositol 4,5-bisphosphate 3-kinase catalytic subunit beta isoform isoform X1 [K00922; EC 2.7.1.153]
* BAD (139018700): Bcl-2-antagonist of cell death [K02158]
* BCL2A1 (138998390): hematopoietic Bcl-2-related protein A1 [K02162]
* NFKB1 (138992969): nuclear factor NF-kappa-B p105 subunit [K02580]
* TCF7 (139010487): transcription factor 7 [K02620]
* PER2 (139015147): period circadian protein 2 [K02633]
* PIK3R3 (139003233): (RefSeq) phosphatidylinositol 3-kinase regulatory subunit gamma [K02649]
* PIK3R1 (139008634): (RefSeq) phosphatidylinositol 3-kinase regulatory subunit alpha isoform X1 [K02649]
* PIK3R2 (139011132): (RefSeq) phosphatidylinositol 3-kinase regulatory subunit beta [K02649]
* HRAS (139018599): (RefSeq) GTPase HRas isoform X1 [K02833]
* SOS2 (139013792): son of sevenless [K03099]
* SOS1 (139019838): son of sevenless [K03099]
* GRB2 (138994590): (RefSeq) growth factor receptor-bound protein 2 isoform X1 [K04364]
* BRAF (139016258): B-Raf proto-oncogene serine/threonine-protein kinase [K04365; EC 2.7.11.1]
* RAF1 (139022440): RAF proto-oncogene serine/threonine-protein kinase [K04366; EC 2.7.11.1]
* MAP2K1 (139013923): mitogen-activated protein kinase kinase 1 [K04368; EC 2.7.12.2]
* MAP2K2 (139010841): mitogen-activated protein kinase kinase 2 [K04369; EC 2.7.12.2]
* MAPK1 (138997965): mitogen-activated protein kinase 1/3 [K04371; EC 2.7.11.24]
* MAPK3 (139009286): mitogen-activated protein kinase 1/3 [K04371; EC 2.7.11.24]
* MYC (138993188): Myc proto-oncogene protein [K04377]
* CD14 (139010406): monocyte differentiation antigen CD14 [K04391]
* AKT2 (138997067): RAC serine/threonine-protein kinase [K04456; EC 2.7.11.1]
* AKT3 (138999269): RAC serine/threonine-protein kinase [K04456; EC 2.7.11.1]
* AKT1 (139008629): RAC serine/threonine-protein kinase [K04456; EC 2.7.11.1]
* CHUK (139021820): inhibitor of nuclear factor kappa-B kinase subunit alpha [K04467; EC 2.7.11.10]
* TCF7L2 (139021727): transcription factor 7-like 2 [K04491]
* LEF1 (139022398): lymphoid enhancer-binding factor 1 [K04492]
* CCND1 (139018840): G1/S-specific cyclin-D1 [K04503]
* PPARD (139012585): peroxisome proliferator-activated receptor delta [K04504]
* RPS6KB1 (138994707): ribosomal protein S6 kinase beta [K04688; EC 2.7.11.1]
* RPS6KB2 (139018814): ribosomal protein S6 kinase beta [K04688; EC 2.7.11.1]
* STAT3 (138994394): signal transducer and activator of transcription 3 [K04692]
* PIM1 (139012551): proto-oncogene serine/threonine-protein kinase Pim-1 [K04702; EC 2.7.11.1]
* RELA (139018756): transcription factor p65 [K04735]
* IL3 (139010121): interleukin-3 [K04736]
* CSF1R (139010328): macrophage colony-stimulating factor 1 receptor [K05090; EC 2.7.10.1]
* KIT (138995804): mast/stem cell growth factor receptor Kit isoform X1 [K05091; EC 2.7.10.1]
* FLT3 (139006772): receptor-type tyrosine-protein kinase FLT3 [K05092; EC 2.7.10.1]
* CSF2 (139011682): granulocyte-macrophage colony-stimulating factor [K05427]
* ITGAM (139009354): integrin alpha-M [K06461]
* FCGR1A (138995803): high affinity immunoglobulin gamma Fc receptor I [K06498]
* CCNA1 (139005151): cyclin-A [K06627]
* CCNA2 (139011330): cyclin-A [K06627]
* 139012890: cyclin-A [K06627]
* MTOR (139002866): (RefSeq) serine\/threonine-protein kinase mTOR isoform X1 [K07203; EC 2.7.11.1]
* 139004799: eukaryotic translation initiation factor 4E binding protein 1 [K07205]
* EIF4EBP1 (139005991): eukaryotic translation initiation factor 4E binding protein 1 [K07205]
* IKBKB (139006025): inhibitor of nuclear factor kappa-B kinase subunit beta [K07209; EC 2.7.11.10]
* KRAS (139007267): (RefSeq) GTPase KRas isoform X1 [K07827]
* NRAS (138995405): (RefSeq) GTPase NRas [K07828]
* RUNX1 (139004310): runt-related transcription factor 1 [K08367]
* RARA (138994014): retinoic acid receptor alpha [K08527]
* CEBPA (138996825): CCAAT/enhancer binding protein (C/EBP), alpha [K09055]
* SPI1 (139018930): transcription factor PU.1 [K09438]
* CEBPE (139003988): CCAAT/enhancer binding protein (C/EBP), epsilon [K10051]
* RUNX1T1 (138993174): CBFA2/RNUX1 translocation partner 1 [K10053]
* PML (139020705): E3 SUMO-protein ligase PML [K10054; EC 2.3.2.-]
* ZBTB16 (139017529): zinc finger and BTB domain-containing protein 16 [K10055]
* JUP (138994926): junction plakoglobin [K10056]
* MPO (138993658): myeloperoxidase [K10789; EC 1.11.2.2]
* 138994471: signal transducer and activator of transcription 5A [K11223]
* STAT5B (138994472): signal transducer and activator of transcription 5B [K11224]
* DUSP6 (139006858): dual specificity protein phosphatase 6 [K21946; EC 3.1.3.16, 3.1.3.48]
